Pathway: Glyoxylate and dicarboxylate metabolism - Desulfobulbus oralis
KEGG pathway deo00630
Organism: Desulfobulbus oralis (Prokaryotes > Bacteria > Thermodesulfobacteriota > Desulfobulbus)
The steps and any description are KEGG's general ones. This genome's genes are matched to them by orthology.
Class: Metabolism > Carbohydrate metabolism

[Propanoyl-CoA metabolism, propanoyl-CoA => succinyl-CoA (module M00741, complete in this genome)]
(1) Propanoyl-CoA => (S)-Methylmalonyl-CoA. ATP + Propanoyl-CoA + HCO3- <=> ADP + Orthophosphate + (S)-Methylmalonyl-CoA (R01859, EC 6.4.1.3). Catalysed by propionyl-CoA carboxylase alpha subunit: CAY53_05855; propionyl-CoA carboxylase beta subunit: CAY53_05850.
(2) (S)-Methylmalonyl-CoA => (R)-Methylmalonyl-CoA. (R)-Methylmalonyl-CoA <=> (S)-Methylmalonyl-CoA (R02765, EC 5.1.99.1). Catalysed by methylmalonyl-CoA/ethylmalonyl-CoA epimerase: CAY53_02630.
(3) (R)-Methylmalonyl-CoA <=> Succinyl-CoA (R00833, EC 5.4.99.2). Catalysed by methylmalonyl-CoA mutase: CAY53_04705, CAY53_04710.

[Glyoxylate cycle (module M00012, partly present)]
(1) Acetyl-CoA + Oxaloacetate <=> Citrate. Citrate + CoA <=> Acetyl-CoA + H2O + Oxaloacetate (R00351, EC 2.3.3.1). Catalysed by citrate synthase: CAY53_11835.
(2) Citrate <=> cis-Aconitate. Citrate <=> cis-Aconitate + H2O (R01325, EC 4.2.1.3). Catalysed by aconitate hydratase 2 / 2-methylisocitrate dehydratase: CAY53_04165.
(3) cis-Aconitate <=> Isocitrate. Isocitrate <=> cis-Aconitate + H2O (R01900, EC 4.2.1.3). Catalysed by aconitate hydratase 2 / 2-methylisocitrate dehydratase: CAY53_04165.
(4) Isocitrate => Glyoxylate. Reaction R00479. No gene is listed for this step.
(5) Acetyl-CoA + Glyoxylate => (S)-Malate. L-Malyl-CoA <=> Acetyl-CoA + Glyoxylate (R00473, EC 4.1.3.24). Catalysed by malyl-CoA/(S)-citramalyl-CoA lyase: CAY53_08885. Then: L-Malyl-CoA + H2O <=> (S)-Malate + CoA (R10612). No gene is listed for this reaction.
(6) (S)-Malate <=> Oxaloacetate. (S)-Malate + NAD+ <=> Oxaloacetate + NADH + H+ (R00342, EC 1.1.1.37). Catalysed by malate dehydrogenase: CAY53_05260.

[Further reactions]
  (2S)-Ethylmalonyl-CoA <=> (2R)-Ethylmalonyl-CoA (R09979, EC 5.1.99.1). Catalysed by methylmalonyl-CoA/ethylmalonyl-CoA epimerase: CAY53_02630.
  L-erythro-3-Methylmalyl-CoA => Propanoyl-CoA + Glyoxylate. Propanoyl-CoA + Glyoxylate <=> L-erythro-3-Methylmalyl-CoA (R00934, EC 4.1.3.24). Catalysed by malyl-CoA/(S)-citramalyl-CoA lyase: CAY53_08885.
  2-Phosphoglycolate => Glycolate. 2-Phosphoglycolate + H2O <=> Glycolate + Orthophosphate (R01334, EC 3.1.3.18). Catalysed by phosphoglycolate phosphatase: CAY53_03745.
  Glycolate + Oxygen <=> Glyoxylate + Hydrogen peroxide (R00475, EC 1.1.3.15). Catalysed by glycolate dehydrogenase FAD-linked subunit: CAY53_06355, CAY53_03015; glycolate dehydrogenase iron-sulfur subunit: CAY53_06360, CAY53_03020.
  Hydrogen peroxide => Oxygen. 2 Hydrogen peroxide <=> Oxygen + 2 H2O (R00009, EC 1.11.1.6). Catalysed by catalase: CAY53_09245.
  Glycine => L-Serine. 5,10-Methylenetetrahydrofolate + Glycine + H2O <=> Tetrahydrofolate + L-Serine (R00945, EC 2.1.2.1). Catalysed by glycine hydroxymethyltransferase: glyA (CAY53_08100).
  Glycine => Ammonia. Glycine + Tetrahydrofolate + NAD+ <=> 5,10-Methylenetetrahydrofolate + Ammonia + CO2 + NADH + H+ (R01221, EC 1.4.1.27). Catalysed by dihydrolipoyl dehydrogenase: CAY53_01540; glycine cleavage system H protein: CAY53_01545.
  Glycolate => Glyoxylate. Glycolate + Acceptor <=> Glyoxylate + Reduced acceptor (R00476, EC 1.1.99.14). Catalysed by glycolate dehydrogenase FAD-linked subunit: CAY53_06355, CAY53_03015; glycolate dehydrogenase iron-sulfur subunit: CAY53_06360, CAY53_03020.
  L-Glutamate => L-Glutamine. ATP + L-Glutamate + Ammonia <=> ADP + Orthophosphate + L-Glutamine (R00253, EC 6.3.1.2). Catalysed by glutamine synthetase: CAY53_03735.
  N-Formylderivatives => Formate. 10-Formyltetrahydrofolate + H2O <=> Formate + Tetrahydrofolate (R00944, EC 3.5.1.10). Catalysed by formyltetrahydrofolate deformylase: CAY53_06745.

[Modules complete in this genome]
  Propanoyl-CoA metabolism, propanoyl-CoA => succinyl-CoA (M00741)
